Glutathione metabolism in Sphingomonas sp. MM-1
Subsystem of Path2Models BMID000000142164, a genome-scale metabolic model of Sphingomonas sp. MM-1. It holds 13 reactions and 29 genes.
The model assigns no subsystems; reactions are grouped by the KEGG pathway of their KEGG reaction, so a group may be only a fragment of its pathway. Arrows are two-way because the pipeline did not curate directions.

1. D-glucose-6-phosphate:NADP+ 1-oxidoreductase (MNXR2456_i), EC 1.1.1.49
   H(+) + 6-O-phosphono-D-glucono-1,5-lactone + NADPH ⇌ NADP(+) + beta-D-glucose 6-phosphate(2-)  (intracellular)
   Genes: G432_09420 or G432_16640

2. Isocitrate:NADP+ oxidoreductase (decarboxylating) (MNXR31729_i), EC 1.1.1.42
   CO(2) + 2-oxoglutarate + NADPH ⇌ NADP(+) + isocitrate(3-)  (intracellular)
   Genes: G432_04315

3. glutathione:NADP+ oxidoreductase (MNXR2826_i), EC 1.6.4.2, 1.8.1.7
   H(+) + glutathione disulfide(2-) + NADPH ⇌ NADP(+) + 2 glutathione  (intracellular)
   Genes: G432_01230 or G432_20535

4. glutathione:hydrogen-peroxide oxidoreductase (MNXR2828_i), EC 1.11.1.9
   hydrogen peroxide + 2 glutathione ⇌ glutathione disulfide(2-) + 2 H2O  (intracellular)
   Genes: G432_02225 or G432_14480 or G432_18165

5. gamma-L-glutamyl-L-cysteine:glycine ligase (ADP-forming) (MNXR2832_i), EC 6.3.2.3
   H(+) + glutathione + ADP + phosphate ⇌ glycine + ATP + L-gamma-glutamyl-L-cysteinate(1-)  (intracellular)
   Genes: G432_02525

6. L-glutamate:L-cysteine gamma-ligase (ADP-forming) (MNXR32879_i), EC 6.3.2.2
   H(+) + L-gamma-glutamyl-L-cysteinate(1-) + ADP + phosphate ⇌ ATP + L-cysteine zwitterion + L-glutamate  (intracellular)
   Genes: G432_11415

7. L-cysteinylglycine dipeptidase (MNXR718_i), EC 3.4.11.1, 3.4.11.2, 3.4.11.23, 3.4.13.-, 3.4.13.18, 3.4.13.3
   H2O + L-cysteinylglycine ⇌ glycine + L-cysteine zwitterion  (intracellular)
   Genes: G432_15180 or G432_02865 or G432_17470

8. R04951 (MNXR15854_i), EC 3.4.11.1, 3.4.11.2, 3.4.11.23, 3.4.13.-
   H2O + R-S-Cysteinylglycine ⇌ S-alkyl-L-cysteine + glycine  (intracellular)
   Genes: G432_15180 or G432_02865 or G432_17470

9. (5-Glutamyl)-peptide:amino-acid 5-glutamyltransferase (MNXR48635_i), EC 2.3.2.2
   H2O + R-S-Glutathione ⇌ H(+) + R-S-Cysteinylglycine + L-glutamate  (intracellular)
   Genes: G432_04140 or G432_08865

10. glutathione gamma-glutamylaminopeptidase (MNXR31648_i), EC 2.3.2.2, 3.4.11.4, 3.4.19.13
   H2O + glutathione ⇌ L-cysteinylglycine + L-glutamate  (intracellular)
   Genes: G432_04140 or G432_08865

11. glutathione:L-amino-acid 5-glutamyltransferase (MNXR54737_i), EC 2.3.2.2
   H(+) + an L-amino acid + glutathione ⇌ 5-L-glutamyl amino acid + L-cysteinylglycine  (intracellular)
   Genes: G432_04140 or G432_08865

12. RX:glutathione R-transferase (MNXR51629_i), EC 2.5.1.18
   hexyl group + R-S-Glutathione ⇌ glutathione + RX  (intracellular)
   Genes: G432_02560 or G432_03750 or G432_04040 or G432_08765 or G432_08950 or G432_09430 or G432_12630 or G432_15395 or G432_16835 or G432_17030 or G432_17570 or G432_17590

13. L-ornithine carboxy-lyase (putrescine-forming) (MNXR3986_i), EC 4.1.1.17
   H(+) + L-ornithinium(1+) ⇌ putrescine + CO(2)  (intracellular)
   Genes: G432_03445 or G432_09905